EMBL GEMs Palleronia marisminoris CECT 7066: Lipids
Organism: Palleronia marisminoris CECT 7066
4 reactions and 3 genes.
The model file names no subsystems; reactions are grouped by the subsystem or pathway that their identifiers have in BiGG, VMH, KEGG or MetaCyc, so a group may be only a fragment of its pathway.

1. Acetyl CoA C acyltransferase  dodecanoyl CoA
   Acetyl-CoA + Dodecanoyl CoA n C120CoA <=> 3-Oxotetradecanoyl-CoA + CoA  (cytosol)

2. Acyl CoA dehydrogenase  2 methylbutnoyl CoA, EC 1.3.99.2
   O2 + 2 2-Methylbutanoyl-CoA => 2 H2O + 2 Trans-2-Methylbut-2-enoyl-CoA  (cytosol)
   Genes: WP_085855255.1

3. Acyl CoA dehydrogenase  dodecanoyl CoA
   NAD+ + Dodecanoyl CoA n C120CoA <=> H+ + NADH + Trans Dodec 2 enoyl CoA  (cytosol)
   Genes: WP_085855255.1

4. B-ketoacyl synthetase (n-C14:0), EC 2.3.1.41
   Acetyl-CoA + 17 H+ + 6 Malonyl-CoA + 12 NADPH => 6 CO2 + 7 CoA + 5 H2O + 12 NADP+ + Tetradecanoate (n-C14:0)  (cytosol)
   Genes: WP_085852521.1 and WP_085852559.1

Genes: WP_085855255.1, WP_085852521.1, WP_085852559.1